Heme O biosynthesis in Zemynaea arenosa

Class: Porphyrin-containing compound metabolism. Proteins placed by automatic annotation (unreviewed entries).

Sub-pathway: heme O from protoheme
Step 1 of 1: heme o synthase (EC 2.5.1.141). Genes: ctaB (E4L96_11445, A0A4Y9SBP2)
  heme b + (2E,6E)-farnesyl diphosphate + H2O = Fe(II)-heme o + diphosphate [RHEA:28070]
